# Protein biosynthesis > aminoacyl-tRNA synthetase activities > tryptophan-tRNA ligase

Organism: Fragaria vesca
Source: MapMan bin assignment (PLAZA 5.0)

Genes assigned to this bin (2):
- FvH4_2g35300
- FvH4_4g11950

Identifier: 17.2.20
Parent bin: Protein biosynthesis > aminoacyl-tRNA synthetase activities
